Mureine biosynthesis in Sediminispirochaeta smaragdinae DSM 11293

Genome GCF_000143985.1 (Spirochaetota); 11 of 11 orthologous groups present.

- MurA, UDP-N-acetylglucosamine enolpyruvyl transferase (COG0766; EC 2.5.1.7): SPIRS_RS00745 (WP_013252768.1, 428 aa)
  phosphoenolpyruvate + UDP-N-acetyl-alpha-D-glucosamine = UDP-N-acetyl-3-O-(1-carboxyvinyl)-alpha-D-glucosamine + phosphate
- MurB, UDP-N-acetylmuramate dehydrogenase (COG0812; 1.3.1.98): SPIRS_RS10890 (WP_013254739.1, 319 aa)
  UDP-N-acetyl-alpha-D-muramate + NADP(+) = UDP-N-acetyl-3-O-(1-carboxyvinyl)-alpha-D-glucosamine + NADPH + H(+)
- MurC, UDP-N-acetylmuramate-alanine ligase (COG0773; EC 6.3.2.8): SPIRS_RS11505 (WP_041866299.1, 481 aa)
  UDP-N-acetyl-alpha-D-muramate + L-alanine + ATP = UDP-N-acetyl-alpha-D-muramoyl-L-alanine + ADP + phosphate + H(+)
- MurD, UDP-N-acetylmuramoylalanine-D-glutamate ligase (COG0771; EC 6.3.2.9): SPIRS_RS14580 (WP_041866108.1, 456 aa)
  UDP-N-acetyl-alpha-D-muramoyl-L-alanine + D-glutamate + ATP = UDP-N-acetyl-alpha-D-muramoyl-L-alanyl-D-glutamate + ADP + phosphate + H(+)
- MurE, UDP-N-acetylmuramyl tripeptide synthase (COG0769; EC 6.3.2.13): SPIRS_RS14610 (WP_013255455.1, 504 aa)
  UDP-N-acetyl-alpha-D-muramoyl-L-alanyl-D-glutamate + meso-2,6-diaminopimelate + ATP = UDP-N-acetyl-alpha-D-muramoyl-L-alanyl-gamma-D-glutamyl-meso-2,6-diaminopimelate + ADP + phosphate + H(+)
- MurF, UDP-N-acetylmuramyl pentapeptide synthase (COG0770; EC 6.3.2.10): SPIRS_RS07830 (WP_013254138.1, 478 aa)
  UDP-N-acetyl-alpha-D-muramoyl-L-alanyl-gamma-D-glutamyl-L-lysine + D-alanyl-D-alanine + ATP = UDP-N-acetyl-alpha-D-muramoyl-L-alanyl-gamma-D-glutamyl-L-lysyl-D-alanyl-D-alanine + ADP + phosphate + H(+)
- Rfe, UDP-N-acetylmuramyl pentapeptide phosphotransferase/UDP-N-acetylglucosamine-1-phosphate transferase (COG0472; EC 2.7.8.13): SPIRS_RS07835 (WP_013254139.1, 359 aa)
  UDP-N-acetyl-alpha-D-muramoyl-L-alanyl-gamma-D-glutamyl-L-lysyl-D-alanyl-D-alanine + di-trans,octa-cis-undecaprenyl phosphate = Mur2Ac(oyl-L-Ala-gamma-D-Glu-L-Lys-D-Ala-D-Ala)-di-trans,octa-cis-undecaprenyl diphosphate + UMP
- MurG, UDP-N-acetylglucosamine:LPS N-acetylglucosamine transferase (COG0707; EC 2.4.1.227): SPIRS_RS08620 (WP_245537737.1, 369 aa)
  Mur2Ac(oyl-L-Ala-gamma-D-Glu-L-Lys-D-Ala-D-Ala)-di-trans,octa-cis-undecaprenyl diphosphate + UDP-N-acetyl-alpha-D-glucosamine = beta-D-GlcNAc-(1->4)-Mur2Ac(oyl-L-Ala-gamma-D-Glu-L-Lys-D-Ala-D-Ala)-di-trans,octa-cis-undecaprenyl diphosphate + UDP + H(+)
- MurI, Glutamate racemase (COG0796; EC 5.1.1.3): SPIRS_RS12460 (WP_013255044.1, 261 aa)
  L-glutamate = D-glutamate
- DdlA, D-alanine-D-alanine ligase (COG1181; EC 6.3.2.4): SPIRS_RS14620 (WP_013255457.1, 363 aa)
  2 D-alanine + ATP = D-alanyl-D-alanine + ADP + phosphate + H(+)
- Alr, Alanine racemase (COG0787; EC 5.1.1.1): SPIRS_RS05280 (WP_013253644.1, 402 aa), SPIRS_RS06845 (WP_013253946.1, 371 aa)
  L-alanine = D-alanine
